Spermidine biosynthesis in Psychrobacter phenylpyruvicus

Class: Amine and polyamine biosynthesis. Proteins placed by automatic annotation (unreviewed entries).

Sub-pathway: spermidine from putrescine
Step 1 of 1: spermidine synthase (EC 2.5.1.16). Genes: speE (NCTC10526_01265, A0A379LJX6)
  S-adenosyl 3-(methylsulfanyl)propylamine + putrescine = S-methyl-5'-thioadenosine + spermidine + H(+) [RHEA:12721]
